One subsystem of AGORA2 Helicobacter rodentium ATCC 700285, a genome-scale metabolic model of Helicobacter rodentium ATCC 700285, version 2.01: 11 reactions and 6 genes.
Reactions are grouped by the subsystem they have in other AGORA2 strains.

reaction | equation | compartment | EC | gene rule | PMID
L-aspartate oxidase | L-aspartate + H2O + O2 => Hydrogen peroxide + Ammonium + Oxaloacetate | cytoplasm | 1.4.3.16 | BS85_RS0100495 | -
L-aspartate oxidase | L-aspartate + Fumarate => H+ + Iminoaspartate + Succinate | cytoplasm | 1.4.3.16 | - | -
quinolinate synthase | Dihydroxyacetone phosphate + Iminoaspartate => 2 H2O + phosphate + quinolinate(2-) | cytoplasm | 4.1.99.- | nadA [BS85_RS0108375] | -
Nicotinate-Nucleotide Diphosphorylase (Carboxylating) | 2 H+ + 5-Phospho-alpha-D-ribose 1-diphosphate + quinolinate(2-) => CO2 + Nicotinate D-ribonucleotide + Diphosphate | cytoplasm | 2.4.2.19 | nadC [BS85_RS0108380] | -
Nicotinate-Nucleotide Adenylyltransferase | ATP + H+ + Nicotinate D-ribonucleotide => Deamino-NAD+ + Diphosphate | cytoplasm | 2.7.7.1, 2.7.7.18 | nadD [BS85_RS0102380] | -
NAD synthase (nh3) | ATP + Deamino-NAD+ + Ammonium => AMP + H+ + NAD+ + Diphosphate | cytoplasm | 6.3.1.5, 6.3.5.1 | BS85_RS0108485 | -
Nicotinate-nucleotide dimethylbenzimidazole phosphoribosyltransferase | 5,6-Dimethylbenzimidazole + Nicotinate D-ribonucleotide => N1-(5-Phospho-alpha-D-ribosyl)-5,6-dimethylbenzimidazole + H+ + Nicotinate | cytoplasm | 2.4.2.21 | - | -
NAPRTase | H+ + Nicotinate + 5-Phospho-alpha-D-ribose 1-diphosphate => Nicotinate D-ribonucleotide + Diphosphate | cytoplasm | 2.4.2.11 | - | -
L-aspartate oxidase | L-aspartate + O2 => Hydrogen peroxide + H+ + Iminoaspartate | cytoplasm | 1.4.3.16 | BS85_RS0100495 | -
NAD Kinase | ATP + NAD+ => ADP + H+ + NADP+ | cytoplasm | 2.7.1.23 | BS85_RS0101890 | -
NAD kinase (dTTP) | dTTP + NAD+ => dTDP + H+ + NADP+ | cytoplasm | 2.7.1.23 | BS85_RS0101890 | -

Genes: BS85_RS0100495, BS85_RS0101890, BS85_RS0108485, nadD, nadC, nadA

Subsystem: NAD metabolism